L-arginine biosynthesis in Winogradskyella thalassocola

Class: Amino-acid biosynthesis. Proteins placed by automatic annotation (unreviewed entries).

Sub-pathway: N(2)-acetyl-L-ornithine from L-glutamate
Step 2 of 4: acetylglutamate kinase (EC 2.7.2.8). Genes: argB (SAMN04489796_1011067, A0A1G7YKW5)
  N-acetyl-L-glutamate + ATP = N-acetyl-L-glutamyl 5-phosphate + ADP [RHEA:14629]
Step 3 of 4: N-acetyl-gamma-glutamyl-phosphate reductase (EC 1.2.1.38). Genes: argC (SAMN04489796_1011071, A0A1G7YM51)
  N-acetyl-L-glutamate 5-semialdehyde + phosphate + NADP(+) = N-acetyl-L-glutamyl 5-phosphate + NADPH + H(+) [RHEA:21588]

Sub-pathway: carbamoyl phosphate from bicarbonate
Step 1 of 1: carbamoyl-phosphate synthase (glutamine-hydrolyzing) (EC 6.3.5.5). Genes: carA (SAMN04489796_107140, A0A1G8I5N9)
  hydrogencarbonate + L-glutamine + 2 ATP + H2O = carbamoyl phosphate + L-glutamate + 2 ADP + phosphate + 2 H(+) [RHEA:18633]
  L-glutamine + H2O = L-glutamate + NH4(+) [RHEA:15889]

Sub-pathway: L-arginine from L-ornithine and carbamoyl phosphate
Step 3 of 3: argininosuccinate lyase (EC 4.3.2.1). Genes: argH (SAMN04489796_1011065, A0A1G7YKM7)
  2-(N(omega)-L-arginino)succinate = fumarate + L-arginine [RHEA:24020]

Not placed at a step:
Member: N-succinylornithine carbamoyltransferase (EC 2.1.3.11). Genes: argF' (SAMN04489796_1011068, A0A1G7YKV7)
  N(2)-succinyl-L-ornithine + carbamoyl phosphate = N(2)-succinyl-L-citrulline + phosphate + H(+) [RHEA:25884]
Other members. Genes: SAMN04489796_1011072 (A0A1G7YM86)
